Pathway: Glycosylphosphatidylinositol (GPI)-anchor biosynthesis - Fusarium graminearum
KEGG pathway fgr00563
Organism: Fusarium graminearum (Eukaryotes > Fungi > Ascomycetes > Sordariomycetes)
Projected from a reference pathway through KEGG orthologs, so not all of it need apply to this organism.
Class: Metabolism > Glycan biosynthesis and metabolism

[GPI-anchor biosynthesis, core oligosaccharide (module M00065, partly present)]
1. 1-Phosphatidyl-D-myo-inositol => (GlcNAc)1 (Ino-P)1. UDP-N-acetyl-D-glucosamine + 1-Phosphatidyl-D-myo-inositol <=> UDP + G00143 (R05916, EC 2.4.1.198). Catalysed by phosphatidylinositol N-acetylglucosaminyltransferase subunit A: FGSG_00960; phosphatidylinositol N-acetylglucosaminyltransferase subunit H: FGSG_10836; phosphatidylinositol N-acetylglucosaminyltransferase subunit C: FGSG_08555; phosphatidylinositol N-acetylglucosaminyltransferase subunit Q: FGSG_06057; phosphatidylinositol N-acetylglucosaminyltransferase subunit P: FGSG_11847; dolichol phosphate-mannose biosynthesis regulatory protein: FGSG_07213.
2. (GlcNAc)1 (Ino-P)1 => (GlcN)1 (Ino-P)1. G00143 + H2O <=> G00144 + Acetate (R05917, EC 3.5.1.89). Catalysed by N-acetylglucosaminylphosphatidylinositol deacetylase: FGSG_12307.
3. (GlcN)1 (Ino-P)1 => (GlcN)1 (Ino(acyl)-P)1. G00144 + Palmitoyl-CoA <=> G00145 + CoA (R05918, EC 2.3.-.-). Catalysed by glucosaminylphosphatidylinositol acyltransferase: FGSG_00700.
4. (GlcN)1 (Ino(acyl)-P)1 => (GlcN)1 (Ino(acyl)-P)1 (Man)1. Dolichyl phosphate D-mannose + G00145 <=> Dolichyl phosphate + G00146 (R05919, EC 2.4.1.-). Catalysed by GPI mannosyltransferase 1 subunit M: FGSG_09385.
5. (GlcN)1 (Ino(acyl)-P)1 (Man)1 <=> (GlcN)1 (Ino(acyl)-P)1 (Man)2. G00146 + Dolichyl phosphate D-mannose <=> G13128 + Dolichyl phosphate (R12350, EC 2.4.1.-). Catalysed by GPI mannosyltransferase 2: FGSG_09255.
6. (GlcN)1 (Ino(acyl)-P)1 (Man)2 <=> (GlcN)1 (Ino(acyl)-P)1 (Man)2 (EtN)1 (P)1. G13128 + Phosphatidylethanolamine <=> G00148 + 1,2-Diacyl-sn-glycerol (R12351, EC 2.7.-.-). Catalysed by GPI ethanolamine phosphate transferase 1: FGSG_01935.
7. (GlcN)1 (Ino(acyl)-P)1 (Man)2 (EtN)1 (P)1 => (GlcN)1 (Ino(acyl)-P)1 (Man)3 (EtN)1 (P)1. Dolichyl phosphate D-mannose + G00148 <=> Dolichyl phosphate + G00149 (R05922, EC 2.4.1.-). Catalysed by GPI mannosyltransferase 3: FGSG_05545.
8. (GlcN)1 (Ino(acyl)-P)1 (Man)3 (EtN)1 (P)1 => (GlcN)1 (Ino(acyl)-P)1 (Man)3 (EtN)2 (P)2. Phosphatidylethanolamine + G00149 <=> 1,2-Diacyl-sn-glycerol + G13044 (R08107, EC 2.7.-.-). Catalysed by GPI ethanolamine phosphate transferase 2/3 subunit F: FGSG_10223; GPI ethanolamine phosphate transferase 3 subunit O: FGSG_05591.
9. (GlcN)1 (Ino(acyl)-P)1 (Man)3 (EtN)2 (P)2 => (GlcN)1 (Ino(acyl)-P)1 (Man)3 (EtN)3 (P)3. Phosphatidylethanolamine + G13044 <=> 1,2-Diacyl-sn-glycerol + G13152 (R12702, EC 2.7.-.-). Catalysed by GPI ethanolamine phosphate transferase 2/3 subunit F: FGSG_10223; ethanolamine phosphate transferase 2 subunit G: FGSG_02509.

[GPI-anchor remodeling (module M00983, partly present)]
1. C22970 => C22971. C22970 + H2O <=> C22971 + Hexadecanoic acid (R13398, EC 3.-.-.-). Catalysed by GPI inositol-deacylase: FGSG_12029.
2. C22971 => C22963. C22971 + H2O <=> C22963 + Ethanolamine phosphate (R13399, EC 3.1.-.-). Catalysed by ethanolamine phosphate phosphodiesterase: FGSG_00283, FGSG_04883.
3. C22963 => C22964. C22963 + H2O <=> C22964 + Unsaturated fatty acid (R13394, EC 3.1.1.-). Catalysed by post-GPI attachment to proteins factor 3: FGSG_01138.
4. C22964 => C22965. Reaction R13396. No gene is listed for this step.

[Further reactions]
Dolichyl phosphate D-mannose + (GlcN)1 (Ino(acyl)-P)1 (Man)3 (EtN)1 (P)1 => (GlcN)1 (Ino(acyl)-P)1 (Man)4 (EtN)1 (P)1. Dolichyl phosphate D-mannose + G00149 <=> Dolichyl phosphate + G00140 (R07129, EC 2.4.1.-). Catalysed by GPI mannosyltransferase 4: FGSG_06923.
(GlcN)1 (Ino(acyl)-P)1 (Man)4 (EtN)1 (P)1 + Phosphatidylethanolamine => (GlcN)1 (Ino(acyl)-P)1 (Man)4 (EtN)2 (P)2. Phosphatidylethanolamine + G00140 <=> 1,2-Diacyl-sn-glycerol + G00141 (R05923, EC 2.7.-.-). Catalysed by GPI ethanolamine phosphate transferase 2/3 subunit F: FGSG_10223; GPI ethanolamine phosphate transferase 3 subunit O: FGSG_05591.
(GlcN)1 (Ino(acyl)-P)1 (Man)4 (EtN)2 (P)2 + Phosphatidylethanolamine => (GlcN)1 (Ino(acyl)-P)1 (Man)4 (EtN)3 (P)3. Phosphatidylethanolamine + G00141 <=> 1,2-Diacyl-sn-glycerol + G00151 (R05924, EC 2.7.-.-). Catalysed by GPI ethanolamine phosphate transferase 2/3 subunit F: FGSG_10223; ethanolamine phosphate transferase 2 subunit G: FGSG_02509.
C22972 => Hexadecanoic acid + C22966. C22972 + H2O <=> C22966 + Hexadecanoic acid (R12687, EC 3.-.-.-). Catalysed by GPI inositol-deacylase: FGSG_12029.
C22966 => C22967. C22966 + H2O <=> C22967 + Unsaturated fatty acid (R13395, EC 3.1.1.-). Catalysed by post-GPI attachment to proteins factor 3: FGSG_01138.
Cerotoyl-CoA + C22967 => C22968. C22967 + Cerotoyl-CoA <=> C22968 + CoA (R13397). Catalysed by membrane-bound O-acyltransferase GUP1_2: FGSG_09327.
(GlcN)1 (Man)4 (EtN)1 (P)1 (protein)1 (Cer)1 (Ino-P)1 => (GlcN)1 (Man)5 (EtN)1 (P)1 (protein)1 (Cer)1 (Ino-P)1. GDP-D-mannose + G13356 <=> GDP + G13357 (R13393, EC 2.4.1.-). Catalysed by alpha1,3-mannosyltransferase: FGSG_00607.

[Other genes on the map]
FGSG_07955: hypothetical protein [K05289]
FGSG_09635: GPI-anchor transamidase precursor [K05290]
FGSG_07540: hypothetical protein [K05291]
FGSG_02191: hypothetical protein [K05292]
FGSG_00694: hypothetical protein [K05293]
FGSG_06069: hypothetical protein [K27881]
